AMP biosynthesis via salvage pathway in Phaeocystidibacter marisrubri

Class: Purine metabolism. Proteins placed by automatic annotation (unreviewed entries).

Sub-pathway: AMP from ADP
Step 1 of 1: adenylate kinase (EC 2.7.4.3). Genes: adk (F8C82_09240, A0A6L3ZEQ6)
  AMP + ATP = 2 ADP [RHEA:12973]
